FMN biosynthesis in Limimaricola cinnabarinus

Class: Cofactor biosynthesis. Proteins placed by automatic annotation (unreviewed entries).

Sub-pathway: FMN from riboflavin (ATP route)
Step 1 of 1: riboflavin kinase (EC 2.7.1.26); FAD synthase (EC 2.7.7.2). Genes: ribF (CJ301_10540, A0A2G1MFX9)
  riboflavin + ATP = FMN + ADP + H(+) [RHEA:14357]
  FMN + ATP + H(+) = FAD + diphosphate [RHEA:17237]
